Pathway: Carbon fixation in photosynthetic organisms - Xanthomonas graminis
KEGG pathway xgm00710
Organism: Xanthomonas graminis (Prokaryotes > Bacteria > other Gammaproteobacteria > Xanthomonas)
Projected from a reference pathway through KEGG orthologs, so not all of it need apply to this organism.
Only part of this genome's gene assignments is listed here.
Class: Metabolism > Energy metabolism

Reactions:
3-Phospho-D-glyceroyl phosphate => D-Glyceraldehyde 3-phosphate. D-Glyceraldehyde 3-phosphate + Orthophosphate + NAD+ <=> 3-Phospho-D-glyceroyl phosphate + NADH + H+ (R01061, EC 1.2.1.12). Catalysed by glyceraldehyde 3-phosphate dehydrogenase (phosphorylating): gap (KFS84_15795).
D-Glyceraldehyde 3-phosphate <=> Glycerone phosphate (R01015, EC 5.3.1.1). Catalysed by triosephosphate isomerase (TIM): tpiA (KFS84_06725).
D-Fructose 6-phosphate + D-Glyceraldehyde 3-phosphate <=> D-Erythrose 4-phosphate + D-Xylulose 5-phosphate (R01067, EC 2.2.1.1). Catalysed by transketolase: tkt (KFS84_15915).
D-Erythrose 4-phosphate + D-Fructose 6-phosphate => Sedoheptulose 7-phosphate + D-Glyceraldehyde 3-phosphate. Sedoheptulose 7-phosphate + D-Glyceraldehyde 3-phosphate <=> D-Erythrose 4-phosphate + D-Fructose 6-phosphate (R08575, EC 2.2.1.2). Catalysed by transaldolase: tal (KFS84_16395).
Sedoheptulose 7-phosphate + D-Glyceraldehyde 3-phosphate <=> D-Ribose 5-phosphate + D-Xylulose 5-phosphate (R01641, EC 2.2.1.1). Catalysed by transketolase: tkt.
D-Ribose 5-phosphate <=> D-Ribulose 5-phosphate (R01056, EC 5.3.1.6). Catalysed by ribose 5-phosphate isomerase A: rpiA (KFS84_16170).
Phosphoenolpyruvate => Oxaloacetate. Orthophosphate + Oxaloacetate <=> H2O + Phosphoenolpyruvate + CO2 (R00345, EC 4.1.1.31). Catalysed by phosphoenolpyruvate carboxylase: ppc (KFS84_16740).
